# Secondary metabolism > terpenoids > mevalonate pathway > farnesyl diphosphate synthase

Organism: Galdieria sulphuraria
Source: MapMan bin assignment (Mercator4 X4, Ensembl Plants 39)

Genes assigned to this bin (1):
- Gasu_30210 (farnesyl pyrophosphate synthase)

Identifier: 9.1.1.8
Parent bin: Secondary metabolism > terpenoids > mevalonate pathway
